A KEGG organism pathway
Organism: Actinomycetospora sp. NBC_00405 (Prokaryotes > Bacteria > Actinomycetota > Actinomycetospora)
Projected from a reference pathway through KEGG orthologs, so not all of it need apply to this organism.

Reaction sequence 1
1. Benzoate => (1R,6S)-1,6-Dihydroxycyclohexa-2,4-diene-1-carboxylate. Benzoate + NADH + H+ + Oxygen <=> (1R,6S)-1,6-Dihydroxycyclohexa-2,4-diene-1-carboxylate + NAD+ (R05621, EC 1.14.12.10). Catalysed by benzoate/toluate 1,2-dioxygenase subunit alpha: benA (OG774_04010).
2. (1R,6S)-1,6-Dihydroxycyclohexa-2,4-diene-1-carboxylate => Catechol. (1R,6S)-1,6-Dihydroxycyclohexa-2,4-diene-1-carboxylate + NAD+ <=> Catechol + NADH + CO2 + H+ (R00813, EC 1.3.1.25). Catalysed by dihydroxycyclohexadiene carboxylate dehydrogenase: OG774_03995.
3. New starting compound: Toluate => cis-1,2-Dihydroxy-4-methylcyclohexa-3,5-diene-1-carboxylate. Toluate + Oxygen + NADH + H+ <=> cis-1,2-Dihydroxy-4-methylcyclohexa-3,5-diene-1-carboxylate + NAD+ (R05290, EC 1.14.12.-). Catalysed by benzoate/toluate 1,2-dioxygenase subunit alpha: benA.
4. cis-1,2-Dihydroxy-4-methylcyclohexa-3,5-diene-1-carboxylate => 4-Methylcatechol. cis-1,2-Dihydroxy-4-methylcyclohexa-3,5-diene-1-carboxylate + NAD+ <=> 4-Methylcatechol + CO2 + NADH + H+ (R05292, EC 1.3.1.67). Catalysed by dihydroxycyclohexadiene carboxylate dehydrogenase: OG774_03995.
5. New starting compound: o-Toluate => 1,2-Dihydroxy-6-methylcyclohexa-3,5-dienecarboxylate. o-Toluate + Oxygen + NADH + H+ <=> 1,2-Dihydroxy-6-methylcyclohexa-3,5-dienecarboxylate + NAD+ (R05428, EC 1.14.12.-). Catalysed by benzoate/toluate 1,2-dioxygenase subunit alpha: benA.
6. 1,2-Dihydroxy-6-methylcyclohexa-3,5-dienecarboxylate => 2,3-Dihydroxytoluene. 1,2-Dihydroxy-6-methylcyclohexa-3,5-dienecarboxylate + NAD+ <=> 2,3-Dihydroxytoluene + NADH + CO2 + H+ (R05314, EC 1.3.1.68). Catalysed by dihydroxycyclohexadiene carboxylate dehydrogenase: OG774_03995.
7. New starting compound: m-Methylbenzoate => 1,6-Dihydroxy-5-methylcyclohexa-2,4-dienecarboxylate. m-Methylbenzoate + NADH + Oxygen + H+ <=> 1,6-Dihydroxy-5-methylcyclohexa-2,4-dienecarboxylate + NAD+ (R05665, EC 1.14.12.-). Catalysed by benzoate/toluate 1,2-dioxygenase subunit alpha: benA.
8. 1,6-Dihydroxy-5-methylcyclohexa-2,4-dienecarboxylate => 2,3-Dihydroxytoluene. 1,6-Dihydroxy-5-methylcyclohexa-2,4-dienecarboxylate + NAD+ <=> 2,3-Dihydroxytoluene + CO2 + NADH + H+ (R05309, EC 1.3.1.-). Catalysed by dihydroxycyclohexadiene carboxylate dehydrogenase: OG774_03995.

Further reactions
- 2,3-Dihydroxy-p-cumate => 2-Hydroxy-3-carboxy-6-oxo-7-methylocta-2,4-dienoate. 2,3-Dihydroxy-p-cumate + Oxygen <=> 2-Hydroxy-3-carboxy-6-oxo-7-methylocta-2,4-dienoate (R05248, EC 1.13.11.-). Catalysed by 2,3-dihydroxy-p-cumate/2,3-dihydroxybenzoate 3,4-dioxygenase: OG774_14475.
- 2-Hydroxy-3-carboxy-6-oxo-7-methylocta-2,4-dienoate => 2-Hydroxy-6-oxo-7-methylocta-2,4-dienoate. 2-Hydroxy-3-carboxy-6-oxo-7-methylocta-2,4-dienoate <=> 2-Hydroxy-6-oxo-7-methylocta-2,4-dienoate + CO2 (R05377, EC 4.1.1.-). Catalysed by HCOMODA/2-hydroxy-3-carboxy-muconic semialdehyde decarboxylase: OG774_14490.
- 2-Hydroxy-2,4-pentadienoate => 4-Hydroxy-2-oxopentanoate. 2-Hydroxy-2,4-pentadienoate + H2O <=> 4-Hydroxy-2-oxopentanoate (R02601, EC 4.2.1.80). Catalysed by 2-keto-4-pentenoate hydratase: OG774_08015.
- 4-Hydroxy-2-oxopentanoate => Pyruvate + Acetaldehyde. Acetaldehyde + Pyruvate <=> 4-Hydroxy-2-oxopentanoate (R00750, EC 4.1.3.39). Catalysed by 4-hydroxy 2-oxovalerate aldolase: dmpG (OG774_07875).
- Acetaldehyde <=> Acetyl-CoA. Acetaldehyde + CoA + NAD+ <=> Acetyl-CoA + NADH + H+ (R00228, EC 1.2.1.10). Catalysed by acetaldehyde dehydrogenase: OG774_07870.
- 4-Methylcatechol => 2-Hydroxy-5-methyl-cis,cis-muconic semialdehyde. 4-Methylcatechol + Oxygen <=> 2-Hydroxy-5-methyl-cis,cis-muconic semialdehyde (R05295, EC 1.13.11.2). Catalysed by catechol 2,3-dioxygenase: OG774_08030, OG774_08035.
- 2-Hydroxy-5-methyl-cis,cis-muconate <=> 2-Oxo-5-methyl-cis-muconate (R05389, EC 5.3.2.6). Catalysed by 4-oxalocrotonate tautomerase: OG774_08005.
- 2-Oxo-5-methyl-cis-muconate => 2-Hydroxy-cis-hex-2,4-dienoate. 2-Oxo-5-methyl-cis-muconate <=> 2-Hydroxy-cis-hex-2,4-dienoate + CO2 (R05374, EC 4.1.1.77). Catalysed by 2-oxo-3-hexenedioate decarboxylase: OG774_08010, OG774_09250.
- Toluate => cis-1,2-Dihydroxy-4-methylcyclohexa-3,5-diene-1-carboxylate. Toluate + Oxygen + NADPH + H+ <=> cis-1,2-Dihydroxy-4-methylcyclohexa-3,5-diene-1-carboxylate + NADP+ (R05291, EC 1.14.12.-). Catalysed by benzoate/toluate 1,2-dioxygenase subunit alpha: benA.
- cis-1,2-Dihydroxy-4-methylcyclohexa-3,5-diene-1-carboxylate => 4-Methylcatechol. cis-1,2-Dihydroxy-4-methylcyclohexa-3,5-diene-1-carboxylate + NADP+ <=> 4-Methylcatechol + CO2 + NADPH + H+ (R05293, EC 1.3.1.67). Catalysed by dihydroxycyclohexadiene carboxylate dehydrogenase: OG774_03995.
- 2,3-Dihydroxytoluene => 2-Hydroxy-6-keto-2,4-heptadienoate. 2,3-Dihydroxytoluene + Oxygen <=> 2-Hydroxy-6-keto-2,4-heptadienoate (R04089, EC 1.13.11.2). Catalysed by catechol 2,3-dioxygenase: OG774_08030, OG774_08035.

The pathway described above: Xylene degradation - Actinomycetospora sp. NBC_00405
KEGG pathway acty00622
Class: Metabolism > Xenobiotics biodegradation and metabolism
